Organism: Penicillium antarcticum. Proteins placed by automatic annotation (unreviewed entries).

Sub-pathway: glutathione from L-cysteine and L-glutamate
Step 1 of 2: glutamate--cysteine ligase (EC 6.3.2.2). Genes: PENANT_c012G04594 (A0A1V6Q682), PENANT_c002G09444 (A0A1V6QKH3)
  L-cysteine + L-glutamate + ATP = gamma-L-glutamyl-L-cysteine + ADP + phosphate + H(+) [RHEA:13285]
Step 2 of 2: glutathione synthase (EC 6.3.2.3). Genes: PENANT_c004G10864 (A0A1V6QGK2), PENANT_c002G04162 (A0A1V6QKB6)
  gamma-L-glutamyl-L-cysteine + glycine + ATP = glutathione + ADP + phosphate + H(+) [RHEA:13557]

Not placed at a step:
Other members. Genes: PENANT_c002G02125 (A0A1V6QLN3)

Pathway: glutathione biosynthesis (sulfur metabolism) in Penicillium antarcticum.
